A KEGG organism pathway
Organism: Moritella sp. 36 (Prokaryotes > Bacteria > other Gammaproteobacteria > Moritella)
Projected from a reference pathway through KEGG orthologs, so not all of it need apply to this organism.
Only part of this genome's gene assignments is listed here.

[Interactions and regulation (reference wiring, genes placed by orthology)]
  crp induces expression of zur.

[Genes]
  ribA (HWV03_02280): GTP cyclohydrolase II [K01497; EC 3.5.4.25]
  ribA (HWV03_18385): GTP cyclohydrolase II [K01497; EC 3.5.4.25]
  HWV03_04215: 3-deoxy-7-phosphoheptulonate synthase [K01626; EC 2.5.1.54]
  aroG (HWV03_14135): 3-deoxy-7-phosphoheptulonate synthase AroG [K01626; EC 2.5.1.54]
  HWV03_16830: anthranilate synthase component 1 [K01657; EC 4.1.3.27]
  HWV03_02925: long-chain fatty acid--CoA ligase [K01897; EC 6.2.1.3]
  fadD (HWV03_10885): long-chain-fatty-acid--CoA ligase FadD [K01897; EC 6.2.1.3]
  HWV03_12865: AMP-binding protein [K01897; EC 6.2.1.3]
  HWV03_15010: AMP-binding protein [K01897; EC 6.2.1.3]
  HWV03_19330: long-chain fatty acid--CoA ligase [K01897; EC 6.2.1.3]
  secA (HWV03_01305): preprotein translocase subunit SecA [K03070; EC 7.4.2.8]
  secB (HWV03_00855): protein-export chaperone SecB [K03071]
  secE (HWV03_21080): preprotein translocase subunit SecE [K03073]
  secG (HWV03_03675): preprotein translocase subunit SecG [K03075]
  secY (HWV03_00770): preprotein translocase subunit SecY [K03076]
  ffh (HWV03_19880): signal recognition particle protein [K03106; EC 3.6.5.4]
  ftsY (HWV03_01430): signal recognition particle-docking protein FtsY [K03110]
  yajC (HWV03_18440): preprotein translocase subunit YajC [K03210]
  yidC (HWV03_22450): membrane protein insertase YidC [K03217]
  hfq (HWV03_20170): host factor-I protein [K03666]
  zur (HWV03_01950): Fur family transcriptional regulator, zinc uptake regulator [K09823]
  crp (HWV03_20615): CRP/FNR family transcriptional regulator, cyclic AMP receptor protein [K10914]
  ribD (HWV03_03375): diaminohydroxyphosphoribosylaminopyrimidine deaminase / 5-amino-6-(5-phosphoribosylamino)uracil reductase [K11752; EC 3.5.4.26, 1.1.1.193]
  oppB (HWV03_03450): oligopeptide transport system permease protein [K15581]
  oppC (HWV03_03455): oligopeptide transport system permease protein [K15582]

This pathway is Quorum sensing - Moritella sp. 36.
KEGG pathway moq02024
Class: Cellular Processes > Cellular community - prokaryotes
